EMBL GEMs Lactobacillus brantae DSM 23927: Pyruvate metabolism
Organism: Lactobacillus brantae DSM 23927
9 reactions and 8 genes.
The model file names no subsystems; reactions are grouped by the subsystem or pathway that their identifiers have in BiGG, VMH, KEGG or MetaCyc, so a group may be only a fragment of its pathway.

1. Acetate kinase (ACKr), EC 2.7.2.15
   Acetate + ATP <-> Acetyl phosphate + ADP  (cytosol)
   Genes: WP_057894148.1

2. Phosphotransacetylase (PTAr), EC 2.3.1.8
   Acetyl-CoA + Phosphate <-> Acetyl phosphate + CoA  (cytosol)
   Genes: WP_057893430.1

3. Alcohol dehydrogenase (ethanol) (ALCD2x), EC 1.1.1.71
   Ethanol + NAD+ <-> Acetaldehyde + H+ + NADH  (cytosol)
   Genes: WP_057895141.1

4. Acetaldehyde dehydrogenase (acetylating) (ACALD), EC 1.2.1.10
   Acetaldehyde + CoA + NAD+ <-> Acetyl-CoA + H+ + NADH  (cytosol)
   Genes: WP_057894923.1

5. Aldose reductase (acetol) (ALR3)
   Acetol + H+ + NADPH -> (S)-Propane-1,2-diol + NADP+  (cytosol)

6. D-Lactaldehyde NAD+ oxidoreductase (glutathione-formylating) (LALDO)
   Reduced glutathione + D-Lactaldehyde + NAD+ <-> H+ + (R)-S-Lactoylglutathione + NADH  (cytosol)
   Genes: WP_057895141.1

7. D-lactate dehydrogenase (LDH_D), EC 1.1.1.28
   D-Lactate + NAD+ <-> H+ + NADH + Pyruvate  (cytosol)
   Genes: WP_057894602.1

8. Pyruvate formate lyase (PFL), EC 2.3.1.54
   CoA + Pyruvate -> Acetyl-CoA + Formate  (cytosol)
   Genes: WP_057893656.1 or (WP_057893656.1 and WP_057893657.1)

9. Pyruvate Oxidase (2) (POX2)
   H+ + H2O + 1.5 O2 + Phosphate + Pyruvate -> Acetyl phosphate + CO2 + 2 Hydrogen peroxide  (cytosol)
   Genes: WP_057893464.1

Genes: WP_057894923.1, WP_057894148.1, WP_057895141.1, WP_057894602.1, WP_057893656.1, WP_057893657.1, WP_057893464.1, WP_057893430.1